# Phytohormone action > salicylic acid > transport

Organism: Brassica rapa
Source: MapMan bin assignment (PLAZA 5.0)

Phytohormone action > salicylic acid > transport > salicylic acid transporter (EDS5) (3):
- BraA03t11950Z
- BraA01t00024Z
- BraA09t41219Z

Identifier: 11.8.4
Parent bin: Phytohormone action > salicylic acid
Child terms with annotated genes: Phytohormone action > salicylic acid > transport > salicylic acid transporter (EDS5) (3)
